1,6-anhydro-N-acetylmuramate degradation in Nonomuraea jiangxiensis

Class: Amino-sugar metabolism. Proteins placed by automatic annotation (unreviewed entries).

Member: anhydro-N-acetylmuramic acid kinase (EC 2.7.1.170). Genes: anmK (SAMN05421869_12987, A0A1G9M769)
  1,6-anhydro-N-acetyl-beta-muramate + ATP + H2O = N-acetyl-D-muramate 6-phosphate + ADP + H(+) [RHEA:24952]
